EIF5A hypusination in Penicillium freii

Class: Protein modification. Proteins placed by automatic annotation (unreviewed entries).

Member: deoxyhypusine monooxygenase (EC 1.14.99.29). Genes: LIA1 (ACN42_g10236, A0A101MAM5)
  [eIF5A protein]-deoxyhypusine + AH2 + O2 = [eIF5A protein]-hypusine + A + H2O [RHEA:14101]
